A KEGG organism pathway
Organism: Chryseobacterium scophthalmum (Prokaryotes > Bacteria > Bacteroidota > Chryseobacterium)
Genes are placed on KEGG's reference pathway by orthology. The organism may not use every step.
Only part of this genome's gene assignments is listed here.

## Reaction sequence 1 (genes listed for only part of it)
Step 1: Geranylgeranyl diphosphate => Prephytoene diphosphate. 2 Geranylgeranyl diphosphate <=> Diphosphate + Prephytoene diphosphate (R02065, EC 2.5.1.32). Catalysed by 15-cis-phytoene synthase: ACLB9Y_07035.
Step 2: Prephytoene diphosphate => 15-cis-Phytoene. Prephytoene diphosphate <=> Diphosphate + 15-cis-Phytoene (R04218, EC 2.5.1.32). Catalysed by 15-cis-phytoene synthase: ACLB9Y_07035.
Step 3: 15-cis-Phytoene => 15,9'-dicis-Phytofluene. Reaction R09653.
Step 4: 15,9'-dicis-Phytofluene => 9,15,9'-tricis-zeta-Carotene. Reaction R09654.
Step 5: 9,15,9'-tricis-zeta-Carotene => 9,9'-dicis-zeta-Carotene. Reaction R09655.
Step 6: 9,9'-dicis-zeta-Carotene => 7,9,9'-tricis-Neurosporene. Reaction R09656.
Step 7: 7,9,9'-tricis-Neurosporene => 7,9,7',9'-tetracis-Lycopene. Reaction R09658.
Step 8: 7,9,7',9'-tetracis-Lycopene => Lycopene. Reaction R07512.
Step 9: From the product of step 2: 15-cis-Phytoene => all-trans-Phytofluene. 15-cis-Phytoene + Acceptor <=> all-trans-Phytofluene + Reduced acceptor (R09692, EC 1.3.99.28, 1.3.99.29, 1.3.99.31). Catalysed by phytoene desaturase: ACLB9Y_07040.
Step 10: all-trans-Phytofluene => all-trans-zeta-Carotene. all-trans-Phytofluene + Acceptor <=> all-trans-zeta-Carotene + Reduced acceptor (R04787, EC 1.3.99.28, 1.3.99.29, 1.3.99.31). Catalysed by phytoene desaturase: ACLB9Y_07040.
Step 11: all-trans-zeta-Carotene => all-trans-Neurosporene. all-trans-zeta-Carotene + Reduced acceptor + Oxygen <=> all-trans-Neurosporene + 2 H2O + Acceptor (R04798, EC 1.3.99.26, 1.3.99.28, 1.3.99.31). Catalysed by phytoene desaturase: ACLB9Y_07040.
Step 12: all-trans-Neurosporene => Lycopene. all-trans-Neurosporene + Reduced acceptor + Oxygen <=> Lycopene + Acceptor + 2 H2O (R04800, EC 1.3.99.26, 1.3.99.31). Catalysed by phytoene desaturase: ACLB9Y_07040.

## Reaction sequence 2 (genes listed for only part of it)
Step 1: Lycopene => gamma-Carotene. Reaction R05341.
Step 2: gamma-Carotene => beta-Carotene. Reaction R03824.
Step 3: beta-Carotene => beta-Cryptoxanthin. beta-Carotene + 2 Reduced ferredoxin + H+ + Oxygen <=> beta-Cryptoxanthin + 2 Oxidized ferredoxin + H2O (R07558, EC 1.14.15.24). Catalysed by beta-carotene 3-hydroxylase: ACLB9Y_07025.
Step 4: beta-Cryptoxanthin => Zeaxanthin. beta-Cryptoxanthin + 2 Reduced ferredoxin + H+ + Oxygen <=> Zeaxanthin + 2 Oxidized ferredoxin + H2O (R07559, EC 1.14.15.24). Catalysed by beta-carotene 3-hydroxylase: ACLB9Y_07025.

## Further reactions
alpha-Carotene => Zeinoxanthin. alpha-Carotene + 2 Reduced ferredoxin + H+ + Oxygen <=> Zeinoxanthin + 2 Oxidized ferredoxin + H2O (R07530, EC 1.14.15.24). Catalysed by beta-carotene 3-hydroxylase: ACLB9Y_07025.
Canthaxanthin => Phoenicoxanthin. Canthaxanthin + 2 Reduced ferredoxin + H+ + Oxygen <=> Phoenicoxanthin + 2 Oxidized ferredoxin + H2O (R07568, EC 1.14.15.24). Catalysed by beta-carotene 3-hydroxylase: ACLB9Y_07025.
Phoenicoxanthin => Astaxanthin. Phoenicoxanthin + 2 Reduced ferredoxin + H+ + Oxygen <=> Astaxanthin + 2 Oxidized ferredoxin + H2O (R07572, EC 1.14.15.24). Catalysed by beta-carotene 3-hydroxylase: ACLB9Y_07025.
Prephytoene diphosphate => 15-cis-Phytoene. Prephytoene diphosphate <=> all-trans-Phytoene + Diphosphate (R07270, EC 2.5.1.32). Catalysed by 15-cis-phytoene synthase: ACLB9Y_07035.
alpha-Cryptoxanthin => Lutein. alpha-Cryptoxanthin + 2 Reduced ferredoxin + H+ + Oxygen <=> Lutein + 2 Oxidized ferredoxin + H2O (R07851, EC 1.14.15.24). Catalysed by beta-carotene 3-hydroxylase: ACLB9Y_07025.
Echinenone => 3'-Hydroxyechinenone. Echinenone + 2 Reduced ferredoxin + H+ + Oxygen <=> 3'-Hydroxyechinenone + 2 Oxidized ferredoxin + H2O (R07561, EC 1.14.15.24). Catalysed by beta-carotene 3-hydroxylase: ACLB9Y_07025.
3'-Hydroxyechinenone => Adonixanthin. 3'-Hydroxyechinenone + 2 Reduced ferredoxin + H+ + Oxygen <=> Adonixanthin + 2 Oxidized ferredoxin + H2O (R07569, EC 1.14.15.24). Catalysed by beta-carotene 3-hydroxylase: ACLB9Y_07025.
Echinenone => 3-Hydroxyechinenone. Echinenone + 2 Reduced ferredoxin + H+ + Oxygen <=> 3-Hydroxyechinenone + 2 Oxidized ferredoxin + H2O (R07562, EC 1.14.15.24). Catalysed by beta-carotene 3-hydroxylase: ACLB9Y_07025.
3-Hydroxyechinenone => Adonixanthin. 3-Hydroxyechinenone + 2 Reduced ferredoxin + H+ + Oxygen <=> Adonixanthin + 2 Oxidized ferredoxin + H2O (R07570, EC 1.14.15.24). Catalysed by beta-carotene 3-hydroxylase: ACLB9Y_07025.

Name of this pathway: Carotenoid biosynthesis - Chryseobacterium scophthalmum
KEGG pathway csco00906
Class: Metabolism > Metabolism of terpenoids and polyketides

## Modules complete in this genome
Lycopene biosynthesis, geranylgeranyl-PP => lycopene (M00097)
